Histidine biosynthesis in Coprothermobacter proteolyticus DSM 5265

Genome GCF_000020945.1 (Other_Bacteria); 2 of 11 orthologous groups present.

- PrsA, Phosphoribosylpyrophosphate synthetase (COG0462; EC 2.7.6.1): COPRO5265_RS03550 (WP_012543903.1, 316 aa)
- HIS2, Histidinol phosphatase, PHP family (COG1387; EC 3.1.3.15): COPRO5265_RS01075 (WP_012544274.1, 272 aa), COPRO5265_RS02015 (WP_012543713.1, 571 aa)
Not found in this genome: HisG (COG0040), HisI2 (COG0140), HisI1 (COG0139), HisA (COG0106), HisF (COG0107), HisH (COG0118), HisB2 (COG0131), HisB1/GmhB (COG0241), HisD (COG0141)
